Organism: Agaricicola taiwanensis. Proteins placed by automatic annotation (unreviewed entries).

Sub-pathway: isopentenyl diphosphate from 1-deoxy-D-xylulose 5-phosphate
Step 1 of 6: 1-deoxy-D-xylulose-5-phosphate reductoisomerase (EC 1.1.1.267). Genes: dxr (GCM10007276_21860, A0A8J2YI32)
  2-C-methyl-D-erythritol 4-phosphate + NADP(+) = 1-deoxy-D-xylulose 5-phosphate + NADPH + H(+) [RHEA:13717]
Step 4 of 6: 2-C-methyl-D-erythritol 2,4-cyclodiphosphate synthase (EC 4.6.1.12); 2-C-methyl-D-erythritol 4-phosphate cytidylyltransferase (EC 2.7.7.60). Genes: ispDF (GCM10007276_23280, A0A8J3DVS9)
  4-CDP-2-C-methyl-D-erythritol 2-phosphate = 2-C-methyl-D-erythritol 2,4-cyclic diphosphate + CMP [RHEA:23864]
  2-C-methyl-D-erythritol 4-phosphate + CTP + H(+) = 4-CDP-2-C-methyl-D-erythritol + diphosphate [RHEA:13429]
Step 5 of 6: (E)-4-hydroxy-3-methylbut-2-enyl-diphosphate synthase (flavodoxin) (EC 1.17.7.3). Genes: ispG (GCM10007276_29770, A0A8J2YKV9)
  (2E)-4-hydroxy-3-methylbut-2-enyl diphosphate + oxidized [flavodoxin] + H2O + 2 H(+) = 2-C-methyl-D-erythritol 2,4-cyclic diphosphate + reduced [flavodoxin] [RHEA:43604]
Step 6 of 6: 4-hydroxy-3-methylbut-2-enyl diphosphate reductase (EC 1.17.7.4). Genes: ispH1 (GCM10007276_10230, A0A8J2VNT6)
  dimethylallyl diphosphate + 2 oxidized [2Fe-2S]-[ferredoxin] + H2O = (2E)-4-hydroxy-3-methylbut-2-enyl diphosphate + 2 reduced [2Fe-2S]-[ferredoxin] + 2 H(+) [RHEA:24825]
  isopentenyl diphosphate + 2 oxidized [2Fe-2S]-[ferredoxin] + H2O = (2E)-4-hydroxy-3-methylbut-2-enyl diphosphate + 2 reduced [2Fe-2S]-[ferredoxin] + 2 H(+) [RHEA:24488]

Pathway: isopentenyl diphosphate biosynthesis via DXP pathway (isoprenoid biosynthesis) in Agaricicola taiwanensis.
